Capsule polysaccharide biosynthesis in Hungatella effluvii

Class: Capsule biogenesis. Proteins placed by automatic annotation (unreviewed entries).

Member: protein-tyrosine-phosphatase (EC 3.1.3.48). Genes: DFR60_107219 (A0A2V3Y3A5)
  O-phospho-L-tyrosyl-[protein] + H2O = L-tyrosyl-[protein] + phosphate [RHEA:10684]
